A KEGG organism pathway
Organism: Geodermatophilus obscurus (Prokaryotes > Bacteria > Actinomycetota > Geodermatophilus)
Projected from a reference pathway through KEGG orthologs, so not all of it need apply to this organism.

[Reactions]
  L-Selenocysteine => L-Alanine + Hydrogen selenide. L-Selenocysteine + Reduced acceptor <=> Hydrogen selenide + L-Alanine + Acceptor (R03599, EC 4.4.1.16). Catalysed by cysteine desulfurase / selenocysteine lyase: Gobs_2068.
  Hydrogen selenide => Selenophosphoric acid. ATP + Hydrogen selenide + H2O <=> AMP + Selenophosphoric acid + Orthophosphate (R03595, EC 2.7.9.3). Catalysed by selenide, water dikinase: Gobs_1627.
  L-Seryl-tRNA(Sec) + Selenophosphoric acid => L-Selenocysteinyl-tRNA(Sec). L-Seryl-tRNA(Sec) + Selenophosphoric acid <=> L-Selenocysteinyl-tRNA(Sec) + Orthophosphate (R08219, EC 2.9.1.1). Catalysed by L-seryl-tRNA(Ser) seleniumtransferase: Gobs_1631.
  Selenate => Adenylyl selenate. ATP + Selenate <=> Diphosphate + Adenylyl selenate (R04929, EC 2.7.7.4). Catalysed by sulfate adenylyltransferase subunit 1: Gobs_4662; sulfate adenylyltransferase subunit 2: Gobs_4661; sulfate adenylyltransferase: Gobs_1075.
  Se-Methyl-L-selenocysteine => Methaneselenol. Se-Methyl-L-selenocysteine + H2O <=> Pyruvate + Ammonia + Methaneselenol (R09366, EC 4.4.1.1). Catalysed by cystathionine gamma-lyase: Gobs_4046.
  L-Selenocysteine => L-Selenocystathionine. O-Phosphorylhomoserine + L-Selenocysteine <=> L-Selenocystathionine + Orthophosphate (R04944, EC 2.5.1.48). Catalysed by cystathionine gamma-synthase: Gobs_4210.
  L-Selenocystathionine => Selenohomocysteine. L-Selenocystathionine + H2O <=> Selenohomocysteine + Ammonia + Pyruvate (R04941, EC 4.4.1.13). Catalysed by cysteine-S-conjugate beta-lyase: Gobs_1786.
  Selenohomocysteine => L-Selenomethionine. Selenohomocysteine + 5-Methyltetrahydropteroyltri-L-glutamate <=> L-Selenomethionine + Tetrahydropteroyltri-L-glutamate (R09365, EC 2.1.1.13). Catalysed by 5-methyltetrahydrofolate--homocysteine methyltransferase: Gobs_2671.
  L-Selenomethionine => Methaneselenol. L-Selenomethionine + H2O <=> Methaneselenol + Ammonia + 2-Oxobutanoate (R04770, EC 4.4.1.1). Catalysed by cystathionine gamma-lyase: Gobs_4046.
  L-Selenomethionine => Selenomethionyl-tRNA(Met). ATP + L-Selenomethionine + tRNA(Met) <=> AMP + Diphosphate + Selenomethionyl-tRNA(Met) (R04773, EC 6.1.1.10). Catalysed by methionyl-tRNA synthetase: Gobs_0902.
  L-Selenocysteine => L-Selenocystathionine. O-Succinyl-L-homoserine + L-Selenocysteine <=> L-Selenocystathionine + Succinate (R04946, EC 2.5.1.48). Catalysed by cystathionine gamma-synthase: Gobs_4210.
  Selenite => Hydrogen selenide. Hydrogen selenide + 3 NADP+ + 3 H2O <=> Selenite + 3 NADPH + 5 H+ (R03596, EC 1.8.1.9). Catalysed by thioredoxin reductase (NADPH): Gobs_2253, Gobs_3693, Gobs_3770, Gobs_5084.
  Methylselenic acid => Methaneselenol. 2 NADPH + 2 H+ + Methylselenic acid <=> 2 NADP+ + 2 H2O + Methaneselenol (R09372, EC 1.8.1.9). Catalysed by thioredoxin reductase (NADPH): Gobs_2253, Gobs_3693, Gobs_3770, Gobs_5084.

The pathway described above: Selenocompound metabolism - Geodermatophilus obscurus
KEGG pathway gob00450
Class: Metabolism > Metabolism of other amino acids
